Pathway: Exopolysaccharide biosynthesis - Andrographis paniculata
KEGG pathway apan00543
Organism: Andrographis paniculata (Eukaryotes > Plants > Eudicots > Acanthus family)
The steps and any description are KEGG's general ones. This genome's genes are matched to them by orthology.
Class: Metabolism > Glycan biosynthesis and metabolism

Genes:
- 127249539: serine acetyltransferase 1, chloroplastic-like [K00640; EC 2.3.1.30]
- 127250032: serine acetyltransferase 1, chloroplastic-like [K00640; EC 2.3.1.30]
- 127251818: serine acetyltransferase 5-like [K00640; EC 2.3.1.30]
- 127254834: serine acetyltransferase 1, chloroplastic-like [K00640; EC 2.3.1.30]
- 127264793: serine acetyltransferase 5-like [K00640; EC 2.3.1.30]
